MapMan bin: Vesicle trafficking > ER export trafficking > vesicle tethering > TRAPP-I tethering complex > component TRAPPC2/TRS20
Species: Beta vulgaris
Database: MapMan bin assignment (PLAZA 5.0)
Identifier: 22.1.3.1.2
Parent bin: Vesicle trafficking > ER export trafficking > vesicle tethering > TRAPP-I tethering complex

Genes assigned to this bin (1):
- EL10Ac6g14261
